Organism: Cucumis sativus L.
Source: MapMan bin assignment (PLAZA 5.0)

Genes assigned to this bin (1):
- CsaV3_3G018610

MapMan bin: Nutrient uptake > nitrogen assimilation > nitrate assimilation > nitrite reductase
Identifier: 25.1.3.2
Parent bin: Nutrient uptake > nitrogen assimilation > nitrate assimilation
